# Mycolic acid biosynthesis - Streptomyces coelicolor
KEGG pathway sco00074
Organism: Streptomyces coelicolor (Prokaryotes > Bacteria > Actinomycetota > Streptomyces)
Projected from a reference pathway through KEGG orthologs, so not all of it need apply to this organism.
Class: Metabolism > Lipid metabolism

Mycolic acids are alpha-alkyl, beta-hydroxy long-chain fatty acids, which are essential components of the cell walls of mycobacteria and related bacteria such as Nocardia and Rhodococcus. The structures of mycolic acids are composed of a meromycolic chain and an alpha-branch. Functional groups and carbon chain lengths vary depending on the genus, species and strain levels of bacteria. Corynebacteria also synthesize mycolic acids, called corynomycolic acids, which are shorter and less modified than mycobacterial mycolic acids. In mycobacteria, the biosynthetic pathway starts with de novo synthesis and elongation of fatty acids by FAS I and FAS II, respectively. FAS II products undergo further elongation, desaturation and modification to produce meromycolic acids, while carboxylation of very-long-chain acyl-CoA further elongated by FAS I yields carboxyacyl-CoA (alpha-branch). Mycolic beta-ketoester formed by condensation of the activated meromycolic chain and the carboxylated acyl chain, upon reduction, leads to the mature mycolate, TMM (trehalose monomycolate). Mycolyltransferase (Ag85) then catalyzes the transfer of a mycolate from TMM to the cell wall arabinogalactan and to other TMMs to form mAGP and TDM (trehalose dimycolate), respectively.

## Reactions
* Acetyl-CoA => Malonyl-CoA. ATP + Acetyl-CoA + HCO3- <=> ADP + Orthophosphate + Malonyl-CoA (R00742, EC 6.4.1.2). Catalysed by acetyl-CoA/propionyl-CoA/long-chain acyl-CoA carboxylase, biotin carboxylase, biotin carboxyl carrier protein: SCK13.13c (SCO4921), SCAH10.36c (SCO6271).
* Malonyl-CoA + Acyl-carrier protein => Malonyl-[acyl-carrier protein]. Malonyl-CoA + Acyl-carrier protein <=> CoA + Malonyl-[acyl-carrier protein] (R01626, EC 2.3.1.39). Catalysed by [acyl-carrier-protein] S-malonyltransferase: SC4A7.15 (SCO2387).
* Long-chain trans-2-enoyl-[acyl-carrier protein] => Long-chain acyl-[acyl-carrier protein]. Long-chain acyl-[acyl-carrier protein] + NAD+ <=> Long-chain trans-2-enoyl-[acyl-carrier protein] + NADH + H+ (R13261, EC 1.3.1.118). Catalysed by meromycolic acid enoyl-[acyl-carrier protein] reductase: SCI28.08c (SCO1814).
* Very-long-chain trans-2-enoyl-[acyl-carrier protein] => Very-long-chain acyl-[acyl-carrier protein]. Very-long-chain acyl-[acyl-carrier protein] + NAD+ <=> Very-long-chain trans-2-enoyl-[acyl-carrier protein] + NADH + H+ (R13265, EC 1.3.1.118). Catalysed by meromycolic acid enoyl-[acyl-carrier protein] reductase: SCI28.08c.
* Ultra-long-chain mono-unsaturated trans-2-enoyl-[acyl-carrier protein] => Ultra-long-chain mono-unsaturated acyl-[acyl-carrier protein]. Ultra-long-chain mono-unsaturated acyl-[acyl-carrier protein] + NAD+ <=> Ultra-long-chain mono-unsaturated trans-2-enoyl-[acyl-carrier protein] + NADH + H+ (R13269, EC 1.3.1.118). Catalysed by meromycolic acid enoyl-[acyl-carrier protein] reductase: SCI28.08c.
* Ultra-long-chain di-unsaturated trans-2-enoyl-[acyl-carrier protein] => Ultra-long-chain di-unsaturated acyl-[acyl-carrier protein]. Ultra-long-chain di-unsaturated acyl-[acyl-carrier protein] + NAD+ <=> Ultra-long-chain di-unsaturated trans-2-enoyl-[acyl-carrier protein] + NADH + H+ (R13273, EC 1.3.1.118). Catalysed by meromycolic acid enoyl-[acyl-carrier protein] reductase: SCI28.08c.
* Very-long-chain acyl-CoA => Very-long-chain alpha-carboxyacyl-CoA. ATP + Very-long-chain acyl-CoA + HCO3- <=> ADP + Orthophosphate + Very-long-chain alpha-carboxyacyl-CoA (R13256, EC 6.4.1.-). Catalysed by acetyl-CoA/propionyl-CoA/long-chain acyl-CoA carboxylase, biotin carboxylase, biotin carboxyl carrier protein: SCK13.13c, SCAH10.36c; propionyl-CoA/long-chain acyl-CoA carboxylase carboxyl transferase subunit: SCK13.18c (SCO4926); acyl-CoA carboxylase epsilon subunit: SCK13.17c (SCO4925).
* Trehalose monomycolate => Trehalose dimycolate. 2 Trehalose monomycolate <=> alpha,alpha-Trehalose + Trehalose dimycolate (R13277, EC 2.3.1.122). Catalysed by diacylglycerol O-acyltransferase / trehalose O-mycolyltransferase / mycolyltransferase Ag85: SC1F2.06 (SCO6609).
* Trehalose monomycolate => mAGP. Trehalose monomycolate + AGP <=> alpha,alpha-Trehalose + mAGP (R13278, EC 2.3.1.-). Catalysed by diacylglycerol O-acyltransferase / trehalose O-mycolyltransferase / mycolyltransferase Ag85: SC1F2.06.
* Trehalose monomycolate + D-Glucose => Glucose monomycolate. Trehalose monomycolate + D-Glucose <=> alpha,alpha-Trehalose + Glucose monomycolate (R13280, EC 2.3.1.-). Catalysed by diacylglycerol O-acyltransferase / trehalose O-mycolyltransferase / mycolyltransferase Ag85: SC1F2.06.
* Apo-[acyl-carrier protein] => Acyl-carrier protein. CoA + Apo-[acyl-carrier protein] <=> Adenosine 3',5'-bisphosphate + Acyl-carrier protein (R01625, EC 2.7.8.7). Catalysed by holo-[acyl-carrier protein] synthase: SC6G4.22c (SCO4744); enterobactin synthetase component D / holo-[acyl-carrier protein] synthase: SC5A7.23 (SCO6673).

## Other genes on the map
* SCF11.29c (SCO0549): putative acyl carrier protein [K02078]
* 2SCG18.14c (SCO1267): putative acyl carrier protein [K02078]
* SC4A7.17 (SCO2389): acyl carrier protein [K02078]
* SCE29.18c (SCO3249): putative acyl carrier protein [K02078]
* SC4C6.27c (SCO6717): putative acyl-[acyl-carrier protein] desaturase [K03921; EC 1.14.19.2, 1.14.19.11, 1.14.19.26]
